Organism: Populus trichocarpa
Source: MapMan bin assignment (PLAZA 5.0)

Subgroup 1 (5):
- LOC7468470 (glucomannan 4-beta-mannosyltransferase 9)
- LOC18100079 (glucomannan 4-beta-mannosyltransferase 9)
- LOC7474931 (glucomannan 4-beta-mannosyltransferase 2)
- LOC7479834 (glucomannan 4-beta-mannosyltransferase 9)
- LOC18097995 (glucomannan 4-beta-mannosyltransferase 2)

Subgroup 2 (10):
- LOC18094117 (cellulose synthase-like protein D3)
- LOC18098176 (cellulose synthase-like protein D4)
- LOC18104196 (cellulose synthase-like protein D3)
- LOC7453579 (cellulose synthase-like protein D3)
- LOC7456098 (cellulose synthase-like protein D3)
- LOC7463351 (cellulose synthase-like protein D4)
- LOC7478284 (cellulose synthase-like protein D1)
- LOC7478856 (cellulose synthase-like protein D5)
- LOC7491280 (cellulose synthase-like protein D5)
- LOC7496067 (cellulose synthase-like protein D1)

MapMan bin: Cell wall organisation > hemicellulose > heteromannan > biosynthesis > mannan synthase activities
Identifier: 21.2.3.1.1
Parent bin: Cell wall organisation > hemicellulose > heteromannan > biosynthesis
Child terms with annotated genes: Cell wall organisation > hemicellulose > heteromannan > biosynthesis > mannan synthase activities > mannan synthase (CSLA) (5); Cell wall organisation > hemicellulose > heteromannan > biosynthesis > mannan synthase activities > mannan synthase (CSLD) (10)
